Aspergillus sclerotioniger CBS115572 v1 (Aspscl1)
=================================================

Carbohydrate-active enzymes of this genome, by CAZy family (JGI protein ids).
Taxonomy ID: 319627
Lineage: cellular organisms; Eukaryota; Opisthokonta; Fungi; Dikarya; Ascomycota; saccharomyceta; Pezizomycotina; leotiomyceta; Eurotiomycetes; Eurotiomycetidae; Eurotiales; Aspergillaceae; Aspergillus; Aspergillus subgen. Circumdati
PMID: 30349117
Glycoside Hydrolases (GH) in 238 proteins; GlycosylTransferases (GT) in 124 proteins; Polysaccharide Lyases (PL) in 9 proteins; Carbohydrate Esterases (CE) in 20 proteins; Auxiliary Activitys (AA) in 60 proteins; Carbohydrate-Binding Modules (CBM) in 51 proteins

GH1
  617565
  532467
  491120
GH2
  515208
  536408
  507828
  472430
  591162
GH3
  589164
  311224
  512249
  470491
  493317
  520847
  609940
  455105
  560089
  98566
  622527
  472136
  518546
  508456
  478583
  603754
  519209
  518327
  533896
GH5
  492004
  527249
  603491
  499411
  576203
  126926
  123378
GH5+CBM1
  550503
  581765
GH6
  587100
GH7
  537673
GH7+CBM1
  531339
GH11
  565644
  619798
GH12
  130147
  551164
  305623
GH13
  395778
  558106
  574771
  561390
  556693
  489270
  539716
  607293
  579306
GH13+CBM20
  300048
GH13+GH133
  581287
GH13+GT5
  598787
  489278
  628249
  570236
  628859
GH15
  539968
GH15+CBM20
  540805
GH16
  464451
  590928
  433950
  162537
  572702
  468867
  554994
  537007
  556411
  32853
  523928
  531283
  133006
GH17
  592202
  457820
  478643
  569020
  539660
GH18
  457741
  557367
  499888
  80466
  455515
  535575
  80380
GH18+CBM18+GH18
  561162
GH20
  533671
  592580
GH27
  459186
  269026
GH27+CBM13
  524091
GH28
  534204
  564504
  491464
  479088
  556234
  582746
  537008
  265564
  564836
  529339
  560963
  531334
  558056
  459213
  605127
  568079
  24725
  600207
  307010
GH29
  577650
GH30
  568475
GH31
  395034
  537542
  523522
  506871
  484171
  70310
  624615
GH32
  538556
  578724
  527517
GH35
  627268
  565474
  553494
  542561
GH36
  532510
GH37
  457011
GH38
  270038
GH43
  534383
  162551
  560279
  267436
  529869
  546131
  478031
  487512
GH43+CBM35
  524025
GH43+CBM91
  565429
GH43+CBMnc
  557848
GH47
  523383
  491068
  466195
  609590
  472381
GH51
  481840
  586704
  121154
  526606
  570356
GH53
  473504
GH54+CBM42
  599223
GH55
  533676
  464937
  596188
  628652
  628296
  476252
  498759
GH55+CBM50+CBM50
  613635
GH62
  517815
GH63
  153284
GH65+CBM32
  552254
GH67
  510520
GH71
  471802
  627286
  602028
  536504
  466993
GH71+CBM24+CBM24+CBM24
  551031
GH71+CBM24+CBM24+CBM24+CBM24
  601713
GH72
  548353
  388016
  282208
GH72+CBM43
  539696
  537549
  227112
GH74+CBM1
  570928
GH75
  611829
  614492
GH76
  552766
  317348
  571618
  536243
  473871
  573862
  540411
  487579
  475832
  379742
  538584
GH78
  628799
  568444
  512044
  483391
  559254
GH79
  528486
  590274
GH81
  129637
GH92
  118438
  459112
  457643
GH93
  531934
GH95
  570116
  555405
GH105
  563499
  458235
GH114
  627669
  560585
GH125
  535175
GH128
  227116
  380945
GH131
  578329
GH132
  282621
  5522
GH135
  477310
  551162
GH135+GH135
  565046
GH142
  499526
GHnc
  490280
  454838
  530538
  351009
  524679
  555096
GT1
  560271
  499856
  474864
  602068
  599400
  624318
  561448
  573567
  578670
  483878
  524180
  555575
  538287
GT2
  466814
  540331
  544794
  609952
  545501
  524968
  481434
  558167
  533886
  604205
  464143
  293408
  591763
  623974
GT3
  548420
GT4
  459028
  533891
  566611
  269443
  223782
  446694
  455309
  538297
GT8
  532842
  627354
  582380
  537390
  454982
GT15
  318331
  558497
  455523
GT20
  163620
  497912
  275203
  471896
  538030
  531886
GT21
  529753
GT22
  553616
  531056
  93400
  486540
GT24
  538924
GT31
  70809
  531176
  463294
GT32
  533746
  530871
  13256
  479490
  537128
  553220
  517804
  479386
  572094
  329340
  476559
  114621
GT33
  627319
GT34
  339494
  535406
GT35
  457787
GT39
  537467
  539158
  175179
GT41
  133566
GT48
  272623
GT50
  184456
GT57
  540238
  492321
GT58
  562466
GT59
  494548
GT62
  350897
  488932
  560198
GT66
  569061
GT69
  455488
  532344
  341677
  583794
  540111
  528673
  536721
GT71
  589997
  535336
  326020
  470555
GT76
  556806
  582156
GT90
  629365
  571222
  428284
  591584
GTnc
  307974
  382497
  565182
  532804
  490954
  575663
  570585
  503673
  506161
  597297
  3434
  532891
  215190
PL1
  533813
  207024
  513231
  458477
  536804
PL4
  591077
  512622
PL26
  525629
PL42
  561269
CE1
  460360
CE4
  460680
  570427
  566041
CE5
  534415
  543182
  591799
  461645
CE8
  560949
  306982
  624994
CE9
  247068
CE12
  540387
  424793
CE16
  480041
  603493
CEnc
  625173
  312167
AA1
  613733
  531125
  516440
  457827
  555440
  513689
  556167
  545864
  554010
  606729
  564237
AA2
  531537
  459330
AA3
  627066
  539985
  53745
  589679
  579296
  515524
  315672
  600917
  621098
  269697
  523550
  573956
  619312
  491859
  538938
  545641
  607757
  587925
  608402
  570340
  537250
  575144
  597318
  570378
  465808
  228441
  562038
  466512
  483119
  570216
  550298
  628767
AA6
  530481
AA7
  534733
  316159
AA8+AA3
  583952
AA9
  363375
  67044
  538962
AA9+CBM1
  315053
  567393
AA11
  513780
  448528
AA16
  534527
AAnc
  611228
CBM13
  589073
CBM14
  584336
CBM18+CBM18+GH18
  561323
  628090
CBM18+CE4+CBM18
  564506
CBM18+GH16
  529583
  474941
CBM21
  36488
CBM32+AA5
  622238
CBM35
  458288
CBM48
  476379
  534856
CBM48+GH13
  510240
CBM50+CBM50
  571459
  538646
  441732
CBM50+CBM50+CBM18+GH18
  460775
  609121
  614277
  605178
CBM50+CBM50+CBM50
  609132
  589987
CBM50+CBM50+CBM50+CBM50
  559374
CBM50+GH18
  486472
CBM63
  513525
CBM87+CE18
  550638